AMP biosynthesis via de novo pathway in Anaeromyxobacter diazotrophicus

Class: Purine metabolism. Proteins placed by automatic annotation (unreviewed entries).

Sub-pathway: AMP from IMP
Step 1 of 2: adenylosuccinate synthase (EC 6.3.4.4). Genes: purA (AMYX_27830, A0A7I9VNQ5)
  IMP + L-aspartate + GTP = N(6)-(1,2-dicarboxyethyl)-AMP + GDP + phosphate + 2 H(+) [RHEA:15753]
Step 2 of 2: adenylosuccinate lyase (EC 4.3.2.2). Genes: purB (AMYX_41860, A0A7I9VSQ4)
  N(6)-(1,2-dicarboxyethyl)-AMP = fumarate + AMP [RHEA:16853]
  (2S)-2-[5-amino-1-(5-phospho-beta-D-ribosyl)imidazole-4-carboxamido]succinate = 5-amino-1-(5-phospho-beta-D-ribosyl)imidazole-4-carboxamide + fumarate [RHEA:23920]
